Organism: Gloeomargaritales cyanobacterium VI4D9, genome GCA_022206215.1 (Cyanobacteriota); 21 of 21 orthologous groups of one pathway present.

- RpsA, Ribosomal protein S1 (COG0539): LQF76_03945 (WAS06052.1, 324 aa)
- RpsB, Ribosomal protein S2 (COG0052): LQF76_04665 (WAS06187.1, 260 aa)
- RpsC, Ribosomal protein S3 (COG0092): LQF76_14495 (WAS05201.1, 244 aa)
- RpsD, Ribosomal protein S4 or related protein (COG0522): LQF76_04000 (WAS06061.1, 203 aa)
- RpsE, Ribosomal protein S5 (COG0098): LQF76_14545 (WAS05211.1, 175 aa)
- RpsF, Ribosomal protein S6 (COG0360): LQF76_07460 (WAS03876.1, 116 aa)
- RpsG, Ribosomal protein S7 (COG0049): LQF76_11530 (WAS04643.1, 156 aa)
- RpsH, Ribosomal protein S8 (COG0096): LQF76_14530 (WAS05208.1, 132 aa)
- RpsI, Ribosomal protein S9 (COG0103): LQF76_10510 (WAS04453.1, 132 aa)
- RpsJ, Ribosomal protein S10 (COG0051): LQF76_11515 (WAS06731.1, 104 aa)
- RpsK, Ribosomal protein S11 (COG0100): LQF76_03010 (WAS05879.1, 129 aa)
- RpsL, Ribosomal protein S12 (COG0048): LQF76_11535 (WAS04644.1, 145 aa)
- RpsM, Ribosomal protein S13 (COG0099): LQF76_03015 (WAS05880.1, 126 aa)
- RpsN, Ribosomal protein S14 (COG0199): LQF76_13355 (WAS04984.1, 100 aa)
- RpsO, Ribosomal protein S15P/S13E (COG0184): LQF76_06930 (WAS06713.1, 92 aa)
- RpsP, Ribosomal protein S16 (COG0228): LQF76_01975 (WAS05683.1, 86 aa)
- RpsQ, Ribosomal protein S17 (COG0186): LQF76_14510 (WAS05204.1, 85 aa)
- RpsR, Ribosomal protein S18 (COG0238): LQF76_05670 (WAS06709.1, 71 aa)
- RpsS, Ribosomal protein S19 (COG0185): LQF76_14485 (WAS05199.1, 92 aa)
- RpsT, Ribosomal protein S20 (COG0268): LQF76_03480 (WAS05968.1, 97 aa)
- RpsU, Ribosomal protein S21 (COG0828): LQF76_11420 (WAS04624.1, 59 aa)

Pathway or system: Ribosome 30S subunit.
